A KEGG organism pathway
Organism: Dermacoccus sp. PAMC28757 (Prokaryotes > Bacteria > Actinomycetota > Dermacoccus)
Projected from a reference pathway through KEGG orthologs, so not all of it need apply to this organism.

Reactions:
2-Oxo-2,3-dihydrofuran-5-acetate => 3-Oxoadipate. 2-Oxo-2,3-dihydrofuran-5-acetate + H2O <=> 3-Oxoadipate (R02991, EC 3.1.1.24). Catalysed by 3-oxoadipate enol-lactonase: H7F30_01455.
2-Hydroxymuconate semialdehyde => 2-Hydroxymuconate. 2-Hydroxymuconate semialdehyde + NAD+ + H2O <=> 2-Hydroxymuconate + NADH + H+ (R02762, EC 1.2.1.85). Catalysed by aminomuconate-semialdehyde/2-hydroxymuconate-6-semialdehyde dehydrogenase: H7F30_02220.
3-Oxoadipyl-CoA => Succinyl-CoA + Acetyl-CoA. Succinyl-CoA + Acetyl-CoA <=> CoA + 3-Oxoadipyl-CoA (R00829, EC 2.3.1.16). Catalysed by acetyl-CoA acyltransferase: H7F30_11670.
3-Oxopimeloyl-CoA => Glutaryl-CoA. 3-Oxopimeloyl-CoA + CoA <=> Glutaryl-CoA + Acetyl-CoA (R05586, EC 2.3.1.16). Catalysed by acetyl-CoA acyltransferase: H7F30_11670.
Glutaryl-CoA => Crotonoyl-CoA. Glutaryl-CoA + Electron-transferring flavoprotein <=> Crotonoyl-CoA + Reduced electron-transferring flavoprotein + CO2 (R02488, EC 1.3.8.6). Catalysed by glutaryl-CoA dehydrogenase: H7F30_04960.
Crotonoyl-CoA => (S)-3-Hydroxybutanoyl-CoA. (S)-3-Hydroxybutanoyl-CoA <=> Crotonoyl-CoA + H2O (R03026, EC 4.2.1.17). Catalysed by enoyl-CoA hydratase: H7F30_13230.
(S)-3-Hydroxybutanoyl-CoA => Acetoacetyl-CoA. (S)-3-Hydroxybutanoyl-CoA + NADP+ <=> Acetoacetyl-CoA + NADPH + H+ (R01976, EC 1.1.1.157). Catalysed by 3-hydroxybutyryl-CoA dehydrogenase: H7F30_13350.
Acetoacetyl-CoA => Acetyl-CoA. 2 Acetyl-CoA <=> CoA + Acetoacetyl-CoA (R00238, EC 2.3.1.16, 2.3.1.9). Catalysed by acetyl-CoA C-acetyltransferase: H7F30_06895, H7F30_13310, H7F30_14520; acetyl-CoA acyltransferase: H7F30_11670.

Name of this pathway: Benzoate degradation - Dermacoccus sp. PAMC28757
KEGG pathway derm00362
Class: Metabolism > Xenobiotics biodegradation and metabolism
